Phytohormone action > strigolactone > perception and signal transduction > signal modulator (SMXL)
Solanum lycopersicum, MapMan bin assignment (PLAZA 5.0)

Identifier: 11.9.2.3
Parent bin: Phytohormone action > strigolactone > perception and signal transduction

Genes assigned to this bin (7):
LOC101247060, LOC101261145, LOC101262825, Solyc05g055200.4, Solyc06g051460.4, Solyc10g082000.3, Solyc11g006650.3
